Phospholipid metabolism in Aurantiacibacter aquimixticola

Class: Lipid metabolism. Proteins placed by automatic annotation (unreviewed entries).

Member: acyl phosphate:glycerol-3-phosphate acyltransferase (EC 2.3.1.275). Genes: plsY (D6201_04230, A0A419RS95)
  an acyl phosphate + sn-glycerol 3-phosphate = a 1-acyl-sn-glycero-3-phosphate + phosphate [RHEA:34075]
Member: phosphate acyltransferase (EC 2.3.1.274). Genes: plsX (D6201_01875, A0A419RR64)
  a fatty acyl-[ACP] + phosphate = an acyl phosphate + holo-[ACP] [RHEA:42292]
